L-methionine biosynthesis via salvage pathway in Azospirillum oryzae

Class: Amino-acid biosynthesis. Proteins placed by automatic annotation (unreviewed entries).

Sub-pathway: S-methyl-5-thio-alpha-D-ribose 1-phosphate from S-methyl-5'-thioadenosine (phosphorylase route)
Step 1 of 1: S-methyl-5'-thioadenosine phosphorylase (EC 2.4.2.28). Genes: mtnP (HUE56_00065, A0A6N1AF14)
  S-methyl-5'-thioadenosine + phosphate = 5-(methylsulfanyl)-alpha-D-ribose 1-phosphate + adenine [RHEA:11852]

Sub-pathway: L-methionine from S-methyl-5-thio-alpha-D-ribose 1-phosphate
Step 1 of 6: S-methyl-5-thioribose-1-phosphate isomerase (EC 5.3.1.23). Genes: mtnA (HUE56_00070, A0A6N1ACZ4)
  5-(methylsulfanyl)-alpha-D-ribose 1-phosphate = 5-(methylsulfanyl)-D-ribulose 1-phosphate [RHEA:19989]
  5-deoxy-alpha-D-ribose 1-phosphate = 5-deoxy-D-ribulose 1-phosphate [RHEA:61296]
Step 5 of 6: acireductone dioxygenase (Ni(2+)-requiring) (EC 1.13.11.53); acireductone dioxygenase (Fe(2+)-requiring) (EC 1.13.11.54). Genes: mtnD (HUE56_17320, A0A6N1AKG9)
  1,2-dihydroxy-5-(methylsulfanyl)pent-1-en-3-one + O2 = 3-(methylsulfanyl)propanoate + CO + formate + 2 H(+) [RHEA:14161]
  1,2-dihydroxy-5-(methylsulfanyl)pent-1-en-3-one + O2 = 4-methylsulfanyl-2-oxobutanoate + formate + 2 H(+) [RHEA:24504]
